Organism: Gelidibacter algens. Proteins placed by automatic annotation (unreviewed entries).

Sub-pathway: nicotinate D-ribonucleotide from nicotinate
Step 1 of 1: nicotinate phosphoribosyltransferase (EC 6.3.4.21). Genes: LX77_01552 (A0A327S854)
  5-phospho-alpha-D-ribose 1-diphosphate + nicotinate + ATP + H2O = nicotinate beta-D-ribonucleotide + ADP + phosphate + diphosphate [RHEA:36163]

Sub-pathway: quinolinate from L-kynurenine
Step 1 of 3: kynurenine 3-monooxygenase (EC 1.14.13.9). Genes: kmo (LX77_02636, A0A327S2P4)
  L-kynurenine + NADPH + O2 + H(+) = 3-hydroxy-L-kynurenine + NADP(+) + H2O [RHEA:20545]
Step 2 of 3: kynureninase (EC 3.7.1.3). Genes: kynU (LX77_02637, A0A1A7R0V9)
  3-hydroxy-L-kynurenine + H2O = 3-hydroxyanthranilate + L-alanine + H(+) [RHEA:25143]
  L-kynurenine + H2O = anthranilate + L-alanine + H(+) [RHEA:16813]
Step 3 of 3: 3-hydroxyanthranilate 3,4-dioxygenase (EC 1.13.11.6). Genes: nbaC (LX77_02632, A0A327RZH3)
  3-hydroxyanthranilate + O2 = (2Z,4Z)-2-amino-3-carboxymuconate 6-semialdehyde [RHEA:17953]

Sub-pathway: nicotinate D-ribonucleotide from quinolinate
Step 1 of 1: nicotinate-nucleotide diphosphorylase (carboxylating) (EC 2.4.2.19). Genes: LX77_00334 (A0A1A7R3E1)
  nicotinate beta-D-ribonucleotide + CO2 + diphosphate = quinolinate + 5-phospho-alpha-D-ribose 1-diphosphate + 2 H(+) [RHEA:12733]

Sub-pathway: deamido-NAD(+) from nicotinate D-ribonucleotide
Step 1 of 1: nicotinate-nucleotide adenylyltransferase (EC 2.7.7.18). Genes: nadD (LX77_02100, A0A1A7R5S1)
  nicotinate beta-D-ribonucleotide + ATP + H(+) = deamido-NAD(+) + diphosphate [RHEA:22860]

Sub-pathway: NAD(+) from deamido-NAD(+) (ammonia route)
Step 1 of 1: NAD(+) synthase (EC 6.3.1.5). Genes: LX77_02448 (A0A1A7R0Y5)
  deamido-NAD(+) + NH4(+) + ATP = AMP + diphosphate + NAD(+) + H(+) [RHEA:21188]

Pathway: NAD(+) biosynthesis (cofactor biosynthesis) in Gelidibacter algens.
